Organism: Solanum lycopersicum
Source: MapMan bin assignment (PLAZA 5.0)

Genes assigned to this bin (2):
- Solyc01g020220.3
- LOC101253010 (replication factor C subunit 3)

MapMan bin: Cell cycle organisation > DNA replication > elongation > DNA-tracking platform > PCNA sliding clamp loader complex > component RFC3
Identifier: 13.2.3.4.2.3
Parent bin: Cell cycle organisation > DNA replication > elongation > DNA-tracking platform > PCNA sliding clamp loader complex
